IMP biosynthesis via de novo pathway in Volvox carteri f. nagariensis

Class: Purine metabolism. Proteins placed by automatic annotation (unreviewed entries).

Sub-pathway: 5-amino-1-(5-phospho-D-ribosyl)imidazole from N(2)-formyl-N(1)-(5-phospho-D-ribosyl)glycinamide
Step 1 of 2: phosphoribosylformylglycinamidine synthase (EC 6.3.5.3). Genes: VOLCADRAFT_58690 (D8TQM8)
  N(2)-formyl-N(1)-(5-phospho-beta-D-ribosyl)glycinamide + L-glutamine + ATP + H2O = 2-formamido-N(1)-(5-O-phospho-beta-D-ribosyl)acetamidine + L-glutamate + ADP + phosphate + H(+) [RHEA:17129]
Step 2 of 2: phosphoribosylformylglycinamidine cyclo-ligase (EC 6.3.3.1). Genes: VOLCADRAFT_106304 (D8U6G4)
  2-formamido-N(1)-(5-O-phospho-beta-D-ribosyl)acetamidine + ATP = 5-amino-1-(5-phospho-beta-D-ribosyl)imidazole + ADP + phosphate + H(+) [RHEA:23032]

Sub-pathway: 5-amino-1-(5-phospho-D-ribosyl)imidazole-4-carboxylate from 5-amino-1-(5-phospho-D-ribosyl)imidazole (carboxylase route)
Step 1 of 1: phosphoribosylaminoimidazole carboxylase (EC 4.1.1.21). Genes: VOLCADRAFT_88132 (D8TND1)
  5-amino-1-(5-phospho-D-ribosyl)imidazole-4-carboxylate + H(+) = 5-amino-1-(5-phospho-beta-D-ribosyl)imidazole + CO2 [RHEA:10792]

Sub-pathway: 5-amino-1-(5-phospho-D-ribosyl)imidazole-4-carboxamide from 5-amino-1-(5-phospho-D-ribosyl)imidazole-4-carboxylate
Step 1 of 2: phosphoribosylaminoimidazolesuccinocarboxamide synthase (EC 6.3.2.6). Genes: VOLCADRAFT_84670 (D8UJM7)
  5-amino-1-(5-phospho-D-ribosyl)imidazole-4-carboxylate + L-aspartate + ATP = (2S)-2-[5-amino-1-(5-phospho-beta-D-ribosyl)imidazole-4-carboxamido]succinate + ADP + phosphate + 2 H(+) [RHEA:22628]

Sub-pathway: IMP from 5-formamido-1-(5-phospho-D-ribosyl)imidazole-4-carboxamide
Step 1 of 1: IMP cyclohydrolase (EC 3.5.4.10); phosphoribosylaminoimidazolecarboxamide formyltransferase (EC 2.1.2.3). Genes: VOLCADRAFT_74797 (D8TWR6)
  IMP + H2O = 5-formamido-1-(5-phospho-D-ribosyl)imidazole-4-carboxamide [RHEA:18445]
  (6R)-10-formyltetrahydrofolate + 5-amino-1-(5-phospho-beta-D-ribosyl)imidazole-4-carboxamide = 5-formamido-1-(5-phospho-D-ribosyl)imidazole-4-carboxamide + (6S)-5,6,7,8-tetrahydrofolate [RHEA:22192]

Sub-pathway: N(1)-(5-phospho-D-ribosyl)glycinamide from 5-phospho-alpha-D-ribose 1-diphosphate
Step 1 of 2: amidophosphoribosyltransferase (EC 2.4.2.14). Genes: VOLCADRAFT_120418 (D8TKY7)
  5-phospho-beta-D-ribosylamine + L-glutamate + diphosphate = 5-phospho-alpha-D-ribose 1-diphosphate + L-glutamine + H2O [RHEA:14905]

Not placed at a step:
Other members. Genes: VOLCADRAFT_79479 (D8TL73), VOLCADRAFT_87784 (D8TM86), VOLCADRAFT_64260 (D8U5N7), VOLCADRAFT_100186 (D8UJM3)
